Organism: Rhynochetos jubatus. Proteins placed by automatic annotation (unreviewed entries).

Other members. Genes: Gk_0 (RHYJUB_R12693, A0A7K6RMV8), Gk_1 (RHYJUB_R14165, A0A7K6S3H1)

Pathway: glycerol degradation via glycerol kinase pathway (polyol metabolism) in Rhynochetos jubatus.
